Organism: Stappia albiluteola. Proteins placed by automatic annotation (unreviewed entries).

Sub-pathway: 2-hydroxy-3-oxobutyl phosphate from D-ribulose 5-phosphate
Step 1 of 1: 3,4-dihydroxy-2-butanone-4-phosphate synthase (EC 4.1.99.12). Genes: ribB (H2509_04215, A0A839ABQ4)
  D-ribulose 5-phosphate = (2S)-2-hydroxy-3-oxobutyl phosphate + formate + H(+) [RHEA:18457]

Sub-pathway: 5-amino-6-(D-ribitylamino)uracil from GTP
Step 2 of 4: diaminohydroxyphosphoribosylaminopyrimidine deaminase (EC 3.5.4.26); 5-amino-6-(5-phosphoribosylamino)uracil reductase (EC 1.1.1.193). Genes: ribD (H2509_06985, A0A839AD84)
  2,5-diamino-6-hydroxy-4-(5-phosphoribosylamino)-pyrimidine + H2O + H(+) = 5-amino-6-(5-phospho-D-ribosylamino)uracil + NH4(+) [RHEA:21868]
  5-amino-6-(5-phospho-D-ribitylamino)uracil + NADP(+) = 5-amino-6-(5-phospho-D-ribosylamino)uracil + NADPH + H(+) [RHEA:17845]

Sub-pathway: riboflavin from 2-hydroxy-3-oxobutyl phosphate and 5-amino-6-(D-ribitylamino)uracil
Step 1 of 2: 6,7-dimethyl-8-ribityllumazine synthase (EC 2.5.1.78). Genes: ribH (H2509_06975, A0A839AB34)
  (2S)-2-hydroxy-3-oxobutyl phosphate + 5-amino-6-(D-ribitylamino)uracil = 6,7-dimethyl-8-(1-D-ribityl)lumazine + phosphate + 2 H2O + H(+) [RHEA:26152]

Pathway: riboflavin biosynthesis (cofactor biosynthesis) in Stappia albiluteola.
